Glycerophospholipid metabolism in Bradyrhizobium australiense

Class: Membrane lipid metabolism. Proteins placed by automatic annotation (unreviewed entries).

Member: glycerol-3-phosphate dehydrogenase [NAD(P)(+)] (EC 1.1.1.94); glycerol-3-phosphate dehydrogenase (NAD(+)) (EC 1.1.1.8). Genes: gpsA (HCN58_07370, A0A7Y4LUT4)
  sn-glycerol 3-phosphate + NAD(+) = dihydroxyacetone phosphate + NADH + H(+) [RHEA:11092]
  sn-glycerol 3-phosphate + NADP(+) = dihydroxyacetone phosphate + NADPH + H(+) [RHEA:11096]
